Galactose metabolism in Mycolicibacterium hodleri

Class: Carbohydrate metabolism. Proteins placed by automatic annotation (unreviewed entries).

Member: UDP-glucose--hexose-1-phosphate uridylyltransferase (EC 2.7.7.12). Genes: galT (D8S82_03110, A0A544W750)
  alpha-D-galactose 1-phosphate + UDP-alpha-D-glucose = alpha-D-glucose 1-phosphate + UDP-alpha-D-galactose [RHEA:13989]
